Regulon: 950964 targets
Species: Arabidopsis lyrata
Database: PlantRegMap
Method: promoter scan with the factor's binding motif, no further support

Genes with the motif in their promoter (502):
311587, 312119, 312638, 312946, 314186, 314496, 314555, 315081, 315436, 315683, 317076, 318673, 319654, 319921, 320424, 320706, 320707, 320802, 320841, 321374, 321463, 321523, 321588, 321593, 321633,
321717, 321906, 322232, 322596, 323223, 325441, 325492, 325538, 326985, 327088, 328472, 328817, 329973, 330505, 330772, 330953, 331851, 331859, 332081, 333169, 336753, 337006, 337025, 338397, 338604,
338729, 339218, 339407, 339498, 340891, 340907, 342019, 342045, 342057, 342633, 343054, 344261, 348023, 349540, 349656, 349957, 351368, 352016, 352061, 352250, 353527, 354208, 355725, 356337, 357142,
357630, 359073, 359114, 359482, 470177, 470231, 470263, 470452, 470453, 470505, 470965, 471136, 471234, 471244, 471268, 471390, 471814, 471912, 471927, 472287, 472333, 472405, 472444, 472573, 472781,
473029, 473046, 473130, 473131, 473309, 473523, 473561, 475156, 475452, 476133, 476515, 476539, 476787, 477224, 477359, 477636, 477741, 477839, 478159, 478210, 478302, 478324, 478351, 478600, 478688,
478938, 479112, 479439, 479485, 479517, 479538, 479778, 479832, 479878, 480532, 480586, 480589, 480767, 481305, 481489, 481698, 481712, 481858, 481866, 481927, 482171, 482195, 482258, 482428, 482541,
482625, 482664, 482885, 482930, 483038, 483163, 483418, 483473, 483474, 483612, 483704, 483883, 484261, 484377, 484403, 484412, 484429, 484430, 485109, 485137, 485240, 485242, 485245, 485548, 485568,
485688, 485698, 485744, 485754, 485890, 486174, 486453, 486495, 486544, 487063, 487119, 487186, 487314, 487475, 487659, 487814, 487868, 487936, 487997, 488093, 488129, 488288, 488523, 488599, 488915,
488963, 488978, 489137, 489219, 489379, 489762, 489783, 489807, 489815, 489822, 489940, 490808, 490906, 490987, 491085, 491249, 491314, 491706, 491780, 491865, 491996, 492020, 492097, 492161, 492313,
492423, 492479, 492606, 492692, 492693, 492777, 492978, 493483, 493718, 493744, 494266, 494326, 494357, 494809, 494814, 494910, 494932, 494944, 495046, 495289, 495328, 495334, 495412, 495628, 495739,
495890, 496217, 496351, 496634, 496810, 497488, 887699, 890262, 890477, 890515, 890815, 891086, 891115, 891118, 891351, 892269, 893637, 894149, 894335, 894413, 894457, 894458, 894704, 894849, 895324,
895679, 895875, 896503, 896848, 897235, 897270, 897983, 897990, 898687, 898691, 898918, 899510, 899624, 899838, 900140, 900393, 902410, 902826, 903729, 904230, 904450, 904901, 905449, 905498, 905531,
905846, 906041, 906065, 906135, 906871, 907240, 907832, 907920, 908604, 909830, 912411, 913226, 913428, 913525, 913598, 914284, 914821, 915084, 915296, 915423, 915648, 915864, 916249, 916250, 916985,
918832, 918993, 919674, 919727, 920165, 920347, 920571, 920844, 920983, 921192, 921417, 921724, 921996, 922442, 922535, 922543, 922767, 922911, 922950, 922961, 923721, 923731, 923831, 923878, 924060,
924089, 924499, 924557, 924569, 924628, 924637, 924801, 925011, 925331, 925432, 925627, 925746, 925881, 925930, 926128, 926438, 926439, 926777, 927253, 927453, 927659, 928251, 928521, 928539, 928554,
928623, 929085, 929122, 929442, 929444, 929635, 929659, 929765, 929953, 930298, 930445, 930482, 930483, 930547, 930548, 930637, 930907, 931052, 931186, 931215, 931669, 931728, 932031, 932045, 932484,
932726, 932800, 932829, 932846, 933013, 933420, 933422, 933488, 933615, 933695, 933831, 933903, 933921, 934816, 934853, 934858, 935210, 935236, 935681, 935714, 935782, 935879, 936083, 936809, 936812,
937331, 937580, 938033, 938158, 938210, 938263, 938383, 938469, 938591, 938734, 939002, 939213, 939618, 939838, 939867, 940206, 940212, 940321, 940326, 940557, 941356, 942077, 942093, 942149, 942368,
942400, 942490, 942615, 942688, 942776, 943403, 943770, 943771, 943784, 944170, 944646, 944758, 945086, 945187, 945967, 946058, 946184, 946972, 947213, 947290, 947291, 947469, 947946, 948048, 948116,
948204, 948460, 948895, 948943, 948998, 949012, 949184, 949194, 949601, 949776, 949816, 949855, 949974, 950009, 950055, 950552, 950858, 951806, 951821, 952009, 952048, 952194, 952301, 952541, 952542,
952562, 952599
